Pathway: Methane metabolism - Burkholderia pseudomallei 1710b
KEGG pathway bpm00680
Organism: Burkholderia pseudomallei 1710b (Prokaryotes > Bacteria > Betaproteobacteria > Burkholderia)
Genes are placed on KEGG's reference pathway by orthology. The organism may not use every step.
Class: Metabolism > Energy metabolism

Methane is metabolized principally by methanotrophs and methanogens in the global carbon cycle. Methanotrophs consume methane as the only source of carbon, while methanogens produce methane as a metabolic byproduct. Methylotrophs, which are microorganisms that can obtain energy for growth by oxidizing one-carbon compounds, such as methanol and methane, are situated between methanotrophs and methanogens. Methanogens can obtain energy for growth by converting a limited number of substrates to methane under anaerobic conditions. Three types of methanogenic pathways are known: CO2 to methane, methanol to methane, and acetate to methane. Methanogens use 2-mercaptoethanesulfonate (CoM; coenzyme M) as the terminal methyl carrier in methanogenesis and have four enzymes for CoM biosynthesis. Coenzyme B-Coenzyme M heterodisulfide reductase (Hdr), requiring for the final reaction steps of methanogenic pathway, is divided into two types: cytoplasmic HdrABC in most methanogens and membrane-bound HdrED in Methanosarcina species. In methanotrophs and methyltrophs methane is oxidized to form formaldehyde, which is at the diverging point for further oxidation to CO2 for energy source and assimilation for biosynthesis. There are three pathways that convert formaldehyde to C2 or C3 compounds: serine pathway, ribulose monophosphate pathway, and xylulose monophosphate pathway. The first two pathways are found in prokaryotes and the third is found in yeast. As a special case of methylotrophs, various amines can be used as carbon sources in trimethylamine metabolism.

## Serine biosynthesis, glycerate-3P => serine (module M00020, complete in this genome)
Step 1: 3-Phospho-D-glycerate => 3-Phosphonooxypyruvate. 3-Phospho-D-glycerate + NAD+ <=> 3-Phosphonooxypyruvate + NADH + H+ (R01513, EC 1.1.1.95). Catalysed by D-3-phosphoglycerate dehydrogenase / 2-oxoglutarate reductase: serA1 (BURPS1710b_0341), BURPS1710b_1481.
Step 2: 3-Phosphonooxypyruvate => O-Phospho-L-serine. O-Phospho-L-serine + 2-Oxoglutarate <=> 3-Phosphonooxypyruvate + L-Glutamate (R04173, EC 2.6.1.52). Catalysed by phosphoserine aminotransferase: serC-2 (BURPS1710b_2651), serC (BURPS1710b_2998).
Step 3: O-Phospho-L-serine => L-Serine. O-Phospho-L-serine + H2O <=> L-Serine + Orthophosphate (R00582, EC 3.1.3.3). Catalysed by phosphoserine phosphatase: serB (BURPS1710b_2322).

## Formaldehyde assimilation, xylulose monophosphate pathway (module M00344, partly present)
Step 1: Formaldehyde => Glycerone. Reaction R01440. No gene is listed for this step.
Step 2: Glycerone => Glycerone phosphate. Reaction R01011. No gene is listed for this step.
Step 3: Glycerone phosphate <=> D-Fructose 1,6-bisphosphate. D-Fructose 1,6-bisphosphate <=> Glycerone phosphate + D-Glyceraldehyde 3-phosphate (R01068, EC 4.1.2.13). Catalysed by fructose-bisphosphate aldolase, class II: fba (BURPS1710b_0997).
Step 4: D-Fructose 1,6-bisphosphate => D-Fructose 6-phosphate. D-Fructose 1,6-bisphosphate + H2O <=> D-Fructose 6-phosphate + Orthophosphate (R00762, EC 3.1.3.11). Catalysed by fructose-1,6-bisphosphatase I: fbp (BURPS1710b_3031).

## Further reactions
* Glycine => L-Serine. 5,10-Methylenetetrahydrofolate + Glycine + H2O <=> Tetrahydrofolate + L-Serine (R00945, EC 2.1.2.1). Catalysed by glycine hydroxymethyltransferase: glyA (BURPS1710b_3250), glyA (BURPS1710b_A2106).
* 2-Phospho-D-glycerate <=> Phosphoenolpyruvate. 2-Phospho-D-glycerate <=> Phosphoenolpyruvate + H2O (R00658, EC 4.2.1.11). Catalysed by enolase 1/2/3: eno (BURPS1710b_2711).
* Phosphoenolpyruvate => Oxaloacetate. Orthophosphate + Oxaloacetate <=> H2O + Phosphoenolpyruvate + CO2 (R00345, EC 4.1.1.31). Catalysed by phosphoenolpyruvate carboxylase: ppc (BURPS1710b_1228).
* Oxaloacetate => (S)-Malate. (S)-Malate + NAD+ <=> Oxaloacetate + NADH + H+ (R00342, EC 1.1.1.37). Catalysed by malate dehydrogenase: mdh (BURPS1710b_A0795).
* Acetate <=> Acetyl phosphate. ATP + Acetate <=> ADP + Acetyl phosphate (R00315, EC 2.7.2.1). Catalysed by acetate kinase: ackA (BURPS1710b_A1060).
* Acetyl phosphate <=> Acetyl-CoA. Acetyl-CoA + Orthophosphate <=> CoA + Acetyl phosphate (R00230, EC 2.3.1.8). Catalysed by phosphate acetyltransferase: BURPS1710b_A1058.
* Acetate <=> Acetyl-CoA. ATP + Acetate + CoA <=> AMP + Diphosphate + Acetyl-CoA (R00235, EC 6.2.1.1). Catalysed by acetyl-CoA synthetase: acsA (BURPS1710b_1709), acsA (BURPS1710b_A1939), acsA (BURPS1710b_A2179).
* (2R)-3-Sulfolactate => 3-Sulfopyruvate. (2R)-3-Sulfolactate + NAD+ <=> 3-Sulfopyruvate + NADH + H+ (R07136, EC 1.1.1.37). Catalysed by malate dehydrogenase: mdh.
* D-Fructose 6-phosphate => D-Fructose 1,6-bisphosphate. ATP + D-Fructose 6-phosphate <=> ADP + D-Fructose 1,6-bisphosphate (R00756, EC 2.7.1.11). Catalysed by 6-phosphofructokinase 2: pfk (BURPS1710b_A1061).
* L-Serine => 5,10-Methylenetetrahydromethanopterin. L-Serine + 5,6,7,8-Tetrahydromethanopterin <=> 5,10-Methylenetetrahydromethanopterin + Glycine + H2O (R09099, EC 2.1.2.1). Catalysed by glycine hydroxymethyltransferase: glyA.
* 2-Phospho-D-glycerate <=> 3-Phospho-D-glycerate (R01518, EC 5.4.2.11). Catalysed by 2,3-bisphosphoglycerate-dependent phosphoglycerate mutase: gpmA (BURPS1710b_0662); 2,3-bisphosphoglycerate-dependent phosphoglycerate mutase: gpmB (BURPS1710b_3410).
* Formate => CO2. Formate + NAD+ <=> H+ + CO2 + NADH (R00519, EC 1.17.1.9). Catalysed by formate dehydrogenase major subunit: fdsA (BURPS1710b_3012), BURPS1710b_A0730, fdoG (BURPS1710b_A0732); formate dehydrogenase iron-sulfur subunit: fdsB (BURPS1710b_3011), BURPS1710b_A0729; formate dehydrogenase subunit delta: fdsD (BURPS1710b_3013); formate dehydrogenase subunit gamma: fdsG (BURPS1710b_3010), BURPS1710b_A0728.
* Pyruvate => Phosphoenolpyruvate. ATP + Pyruvate + H2O <=> AMP + Phosphoenolpyruvate + Orthophosphate (R00199, EC 2.7.9.2). Catalysed by pyruvate, water dikinase: ppsA (BURPS1710b_2561).
* Formaldehyde => Formate. Formaldehyde + NAD+ + H2O <=> Formate + NADH + H+ (R00604, EC 1.2.1.46). Catalysed by glutathione-independent formaldehyde dehydrogenase: fdhA (BURPS1710b_A2104).
* S-(Hydroxymethyl)glutathione => S-Formylglutathione. S-(Hydroxymethyl)glutathione + NAD+ <=> S-Formylglutathione + NADH + H+ (R06983, EC 1.1.1.284). Catalysed by S-(hydroxymethyl)glutathione dehydrogenase / alcohol dehydrogenase: flhA (BURPS1710b_1025).
* S-Formylglutathione => Formate. S-Formylglutathione + H2O <=> Formate + Glutathione (R00527, EC 3.1.2.12). Catalysed by S-formylglutathione hydrolase: fghA (BURPS1710b_1026).

## Modules complete in this genome
* Serine biosynthesis, glycerate-3P => serine (M00020)
